A KEGG organism pathway
Organism: Elusimicrobium posterum (Prokaryotes > Bacteria > Elusimicrobiota > Elusimicrobium)
The steps and any description are KEGG's general ones. This genome's genes are matched to them by orthology.
Only part of this genome's gene assignments is listed here.

## Genes
* Dip510_000710: DNA mismatch repair protein MutL [K03572]
* Dip510_000543: exodeoxyribonuclease VII small subunit [K03602; EC 3.1.11.6]
* Dip510_000187: DNA helicase-2/ATP-dependent DNA helicase PcrA [K03657; EC 5.6.2.4]

The pathway described above: Mismatch repair - Elusimicrobium posterum
KEGG pathway epm03430
Class: Genetic Information Processing > Replication and repair

DNA mismatch repair (MMR) is a highly conserved biological pathway that plays a key role in maintaining genomic stability. MMR corrects DNA mismatches generated during DNA replication, thereby preventing mutations from becoming permanent in dividing cells. MMR also suppresses homologous recombination and was recently shown to play a role in DNA damage signaling. Defects in MMR are associated with genome-wide instability, predisposition to certain types of cancer including HNPCC, resistance to certain chemotherapeutic agents, and abnormalities in meiosis and sterility in mammalian systems. The Escherichia coli MMR pathway has been extensively studied and is well characterized. In E. coli, the mismatch-activated MutS-MutL-ATP complex licenses MutH to incise the nearest unmethylated GATC sequence. UvrD and an exonuclease generate a gap. This gap is filled by pol III and DNA ligase. The GATC sites are then methylated by Dam. Several human MMR proteins have been identified based on their homology to E. coli MMR proteins. These include human homologs of MutS and MutL. Although E. coli MutS and MutL proteins are homodimers, human MutS and MutL homologs are heterodimers. The role of hemimethylated dGATC sites as a signal for strand discrimination is not conserved from E. coli to human. Human MMR is presumed to be nick-directed in vivo, and is thought to discriminate daughter and template strands using a strand-specific nick.
